A KEGG organism pathway
Organism: Neogale vison (American mink) (Eukaryotes > Animals > Mammals > Carnivora)
Projected from a reference pathway through KEGG orthologs, so not all of it need apply to this organism.

[Interactions and regulation (reference wiring, genes placed by orthology)]
- NOS1 is linked to GUCY1A1 group (GUCY1A1, GUCY1A2, GUCY1B1, 122907061 [GUCY1B]) and HRAS group (HRAS, KRAS, NRAS, 122899136 [NRAS]) via Nitric oxide.
- HRAS group activates BRAF/RAF1/ARAF.
- BRAF/RAF1/ARAF activates MAP2K1/MAP2K2.
- MAP2K1/MAP2K2 activates MAPK3/MAPK1.
- MAPK3/MAPK1 activates PLA2G4F group (PLA2G4F, PLA2G4E, PLA2G4D, PLA2G4B, PLA2G4A).
- PLA2G4F group is linked to PRKCA/PRKCB/PRKCG via Arachidonate.
- PRKCA/PRKCB/PRKCG is linked to CACNA1A via Calcium cation.
- CACNA1A is linked to Calcium cation via PRKCA/PRKCB/PRKCG.
- GUCY1A1 group is linked to PRKG1/PRKG2 via 3',5'-Cyclic GMP.
- PRKG1/PRKG2 activates PPP1R17.
- PPP1R17 inhibits PPP2R1A group (PPP2R1A, PPP2R1B, PPP2CB, 122891679 [PPP2C]).
- PPP2R1A group inhibits MAP2K1/MAP2K2, MAPK3/MAPK1 and PRKCA/PRKCB/PRKCG.
- GRID2 is linked to L-Glutamate (relation type not given).
- GRM1 is linked to L-Glutamate (relation type not given).
- GRM1 activates GNA12 group (GNA12, GNAO1, GNAZ, GNAI3, GNAI1, GNAI2, GNA13, 122915932 [GNAS], 122915933 [GNAS]) and GNAQ/GNA11.
- GNAQ/GNA11 activates PLCB3/PLCB1/PLCB4.
- PLCB3/PLCB1/PLCB4 is linked to PRKCA/PRKCB/PRKCG via Diacylglycerol.
- PLCB3/PLCB1/PLCB4 is linked to ITPR1/ITPR2/ITPR3 via D-myo-Inositol 1,4,5-trisphosphate.
- GNA12 group activates PLA2G4F group.
- GRIA1/GRIA2/GRIA3 is linked to L-Glutamate (relation type not given).
- GRIA1/GRIA2/GRIA3 activates LYN.
- LYN activates PRKCA/PRKCB/PRKCG.
- RYR1 is linked to Calcium cation and CACNA1A via PRKCA/PRKCB/PRKCG.
- CRH activates 122907570 [CRHR1].
- 122907570 [CRHR1] activates GNA12 group.
- IGF1 activates IGF1R.
- IGF1R activates GNA12 group.

[Genes]
- PRKCA (122906063): protein kinase C alpha type [K02677; EC 2.7.11.13]
- HRAS (122913220): GTPase HRas isoform X1 [K02833]
- PPP2R1A (122911710): serine/threonine-protein phosphatase 2A 65 kDa regulatory subunit A alpha isoform [K03456]
- PPP2R1B (122912265): serine/threonine-protein phosphatase 2A 65 kDa regulatory subunit A beta isoform isoform X1 [K03456]
- CACNA1A (122909666): voltage-dependent P/Q-type calcium channel subunit alpha-1A [K04344]
- GNA12 (122896083): guanine nucleotide-binding protein subunit alpha-12 [K04346]
- BRAF (122905138): serine/threonine-protein kinase B-raf isoform X1 [K04365; EC 2.7.11.1]
- RAF1 (122909192): RAF proto-oncogene serine/threonine-protein kinase isoform X1 [K04366; EC 2.7.11.1]
- MAP2K1 (122892965): dual specificity mitogen-activated protein kinase kinase 1 [K04368; EC 2.7.12.2]
- MAP2K2 (122909871): dual specificity mitogen-activated protein kinase kinase 2 [K04369; EC 2.7.12.2]
- MAPK3 (122895342): mitogen-activated protein kinase 3 [K04371; EC 2.7.11.24]
- MAPK1 (122903200): mitogen-activated protein kinase 1 [K04371; EC 2.7.11.24]
- PPP2CB (122889911): serine/threonine-protein phosphatase 2A catalytic subunit beta isoform [K04382; EC 3.1.3.16]
- 122891679: serine/threonine-protein phosphatase 2A catalytic subunit alpha isoform isoform X1 [K04382; EC 3.1.3.16]
- GNAO1 (122911436): guanine nucleotide-binding protein G(o) subunit alpha isoform X1 [K04534]
- GNAZ (122903229): guanine nucleotide-binding protein G(z) subunit alpha [K04535]
- 122907570: corticotropin releasing hormone receptor 1 [K04578]
- GRM1 (122905689): metabotropic glutamate receptor 1 isoform X1 [K04603]
- GNAI3 (122900295): guanine nucleotide-binding protein G(i) subunit alpha-3 [K04630]
- GNAI1 (122904758): guanine nucleotide-binding protein G(i) subunit alpha-1 isoform X1 [K04630]
- GNAI2 (122909406): guanine nucleotide-binding protein G(i) subunit alpha-2 [K04630]
- 122915932: guanine nucleotide-binding protein G(s) subunit alpha [K04632]
- 122915933: guanine nucleotide-binding protein G(s) subunit alpha [K04632]
- GNAQ (122917675): guanine nucleotide-binding protein G(q) subunit alpha [K04634]
- GNA11 (122909893): guanine nucleotide-binding protein subunit alpha-11 [K04635]
- GNA13 (122906056): guanine nucleotide-binding protein subunit alpha-13 [K04639]
- ITPR1 (122909251): inositol 1,4,5-trisphosphate receptor type 1 isoform X1 [K04958]
- ITPR2 (122891087): inositol 1,4,5-trisphosphate receptor type 2 [K04959]
- ITPR3 (122910530): inositol 1,4,5-trisphosphate receptor type 3 isoform X1 [K04960]
- RYR1 (122911638): ryanodine receptor 1 isoform X1 [K04961]
- IGF1R (122893272): insulin-like growth factor 1 receptor [K05087; EC 2.7.10.1]
- GRIA1 (122893731): glutamate receptor 1 isoform X1 [K05197]
- GRIA2 (122889500): glutamate receptor 2 isoform X1 [K05198]
- GRIA3 (122896322): glutamate receptor 3 isoform X1 [K05199]
- GRID2 (122889389): glutamate receptor delta-2 subunit [K05207]
- CRH (122904555): corticotropin-releasing hormone [K05256]
- IGF1 (122891725): insulin-like growth factor I isoform X1 [K05459]
- LYN (122904587): tyrosine-protein kinase Lyn isoform X1 [K05854; EC 2.7.10.2]
- PLCB3 (122913059): 1-phosphatidylinositol 4,5-bisphosphate phosphodiesterase beta-3 [K05858; EC 3.1.4.11]
- PLCB1 (122916255): 1-phosphatidylinositol 4,5-bisphosphate phosphodiesterase beta-1 isoform X1 [K05858; EC 3.1.4.11]
- PLCB4 (122916256): 1-phosphatidylinositol 4,5-bisphosphate phosphodiesterase beta-4 isoform X1 [K05858; EC 3.1.4.11]
- PRKG1 (122900680): cGMP-dependent protein kinase 1 isoform X1 [K07376; EC 2.7.11.12]
- KRAS (122892446): GTPase KRas isoform X1 [K07827]
- 122899136: LOW QUALITY PROTEIN: GTPase NRas-like [K07828]
- NRAS (122900359): GTPase NRas [K07828]
- PPP1R17 (122904081): protein phosphatase 1 regulatory subunit 17 [K08067]
- ARAF (122897579): serine/threonine-protein kinase A-Raf isoform X1 [K08845; EC 2.7.11.1]
- GUCY1A1 (122889489): guanylate cyclase soluble subunit alpha-1 [K12318; EC 4.6.1.2]
- GUCY1A2 (122912236): guanylate cyclase soluble subunit alpha-2 isoform X1 [K12318; EC 4.6.1.2]
- GUCY1B1 (122889492): guanylate cyclase soluble subunit beta-1 isoform X1 [K12319; EC 4.6.1.2]
- 122907061: guanylate cyclase soluble subunit beta-2-like [K12319; EC 4.6.1.2]
- NOS1 (122903384): nitric oxide synthase, brain isoform X1 [K13240; EC 1.14.13.39]
- PLA2G4F (122892878): cytosolic phospholipase A2 zeta [K16342; EC 3.1.1.4]
- PLA2G4E (122893816): cytosolic phospholipase A2 epsilon [K16342; EC 3.1.1.4]
- PLA2G4D (122893817): cytosolic phospholipase A2 delta [K16342; EC 3.1.1.4]
- PLA2G4B (122894305): cytosolic phospholipase A2 beta isoform X1 [K16342; EC 3.1.1.4]
- PLA2G4A (122918634): cytosolic phospholipase A2 isoform X1 [K16342; EC 3.1.1.4]
- PRKG2 (122889527): cGMP-dependent protein kinase 2 isoform X1 [K19477; EC 2.7.11.12]
- PRKCB (122895627): protein kinase C beta type isoform X1 [K19662; EC 2.7.11.13]
- PRKCG (122911685): protein kinase C gamma type [K19663; EC 2.7.11.13]

This pathway is Long-term depression - Neogale vison (American mink).
KEGG pathway nvs04730
Class: Organismal Systems > Nervous system
